Protein biosynthesis > translation termination
Aegilops tauschii, MapMan bin assignment (PLAZA 5.0)

Identifier: 17.6
Parent bin: Protein biosynthesis
Child terms with annotated genes: Protein biosynthesis > translation termination > ribosome recycling factor (RLI/ABCE) (3)

Protein biosynthesis > translation termination > ribosome recycling factor (RLI/ABCE) (3):
AET1Gv20548100 AET2Gv21244700 AET4Gv20370200
